FMN biosynthesis in Paenibacillus catalpae

Class: Cofactor biosynthesis. Proteins placed by automatic annotation (unreviewed entries).

Sub-pathway: FMN from riboflavin (ATP route)
Step 1 of 1: riboflavin kinase (EC 2.7.1.26); FAD synthase (EC 2.7.7.2). Genes: SAMN05216378_1026 (A0A1I1UI56)
  riboflavin + ATP = FMN + ADP + H(+) [RHEA:14357]
  FMN + ATP + H(+) = FAD + diphosphate [RHEA:17237]
